MapMan bin: Cell cycle organisation > mitosis and meiosis > metaphase to anaphase transition > Anaphase-Promoting Complex/Cyclosome (APC/C)-dependent ubiquitination > APC/C E3 ubiquitin protein ligase complex
Species: Musa acuminata
Database: MapMan bin assignment (PLAZA 5.0)
Identifier: 13.3.3.1.1
Parent bin: Cell cycle organisation > mitosis and meiosis > metaphase to anaphase transition > Anaphase-Promoting Complex/Cyclosome (APC/C)-dependent ubiquitination
Child terms with annotated genes: Cell cycle organisation > mitosis and meiosis > metaphase to anaphase transition > Anaphase-Promoting Complex/Cyclosome (APC/C)-dependent ubiquitination > APC/C E3 ubiquitin protein ligase complex > platform subcomplex (3); Cell cycle organisation > mitosis and meiosis > metaphase to anaphase transition > Anaphase-Promoting Complex/Cyclosome (APC/C)-dependent ubiquitination > APC/C E3 ubiquitin protein ligase complex > arc lamp subcomplex (4); Cell cycle organisation > mitosis and meiosis > metaphase to anaphase transition > Anaphase-Promoting Complex/Cyclosome (APC/C)-dependent ubiquitination > APC/C E3 ubiquitin protein ligase complex > catalytic core subcomplex (3)

Cell cycle organisation > mitosis and meiosis > metaphase to anaphase transition > Anaphase-Promoting Complex/Cyclosome (APC/C)-dependent ubiquitination > APC/C E3 ubiquitin protein ligase complex > platform subcomplex (3):
Ma08_g21930, Ma09_g29800, Ma10_g01970

Cell cycle organisation > mitosis and meiosis > metaphase to anaphase transition > Anaphase-Promoting Complex/Cyclosome (APC/C)-dependent ubiquitination > APC/C E3 ubiquitin protein ligase complex > arc lamp subcomplex (4):
Ma01_g12970, Ma08_g31190, Ma11_g04450, Ma05_g29350

Cell cycle organisation > mitosis and meiosis > metaphase to anaphase transition > Anaphase-Promoting Complex/Cyclosome (APC/C)-dependent ubiquitination > APC/C E3 ubiquitin protein ligase complex > catalytic core subcomplex (3):
Ma04_g25280, Ma04_g22820, Ma03_g20280
